A KEGG organism pathway
Organism: Methylocystis sp. MJC1 (Prokaryotes > Bacteria > Alphaproteobacteria > Methylocystis)
The steps and any description are KEGG's general ones. This genome's genes are matched to them by orthology.
Only part of this genome's gene assignments is listed here.

## Reactions
- Anthraniloyl-CoA => 2-Methylquinolin-4-ol. Anthraniloyl-CoA + 2 Malonyl-CoA <=> 2-Methylquinolin-4-ol + 3 CO2 + 3 CoA (R12049, EC 2.3.1.-). Catalysed by acyl carrier protein: OGR47_04420, OGR47_16775.

This pathway is Biosynthesis of various antibiotics - Methylocystis sp. MJC1.
KEGG pathway memc00998
Class: Metabolism > Biosynthesis of other secondary metabolites
